Pcoprophilum (Penicillium-GEMs): L-leucine degradation I
Organism: Penicillium coprophilum
4 reactions and 8 genes.
The model file names no subsystems; reactions are grouped by the subsystem or pathway that their identifiers have in BiGG, VMH, KEGG or MetaCyc, so a group may be only a fragment of its pathway.

reaction | equation | compartment | EC | gene rule | PMID
2KETO-4METHYL-PENTANOATE-DEHYDROG-RXN: 4-methyl-2-oxopentanoate dehydrogenase (acylating) | NAD+ + 4-methyl-2-oxopentanoate + coenzyme A → isovaleryl-CoA + CO2 + NADH | CCO-CYTOSOL | - | (PENSP1T00000008333) and (PENSP1T00000002737) and (PENSP1T00000007807) and (PENSP1T00000008828) | -
RXN0-2301: no name ENZRXN-12263 | H+ + an oxidized electron-transfer flavoprotein + isovaleryl-CoA → 3-methylcrotonyl-CoA + a reduced electron-transfer flavoprotein | CCO-CYTOSOL | - | PENSP1T00000006217 | -
METHYLCROTONYL-COA-CARBOXYLASE-RXN: no name ENZRXN-10221 | ATP + hydrogencarbonate + 3-methylcrotonyl-CoA → phosphate + 3-methylglutaconyl-CoA + ADP + H+ | CCO-CYTOSOL | - | (PENSP1T00000003270) and (PENSP1T00000004350) | -
METHYLGLUTACONYL-COA-HYDRATASE-RXN: no name ENZRXN-23228 | (S)-3-hydroxy-3-methylglutaryl-CoA ⇌ 3-methylglutaconyl-CoA + H2O | CCO-CYTOSOL | - | PENSP1T00000005188 | -

Genes: PENSP1T00000003270, PENSP1T00000004350, PENSP1T00000008333, PENSP1T00000002737, PENSP1T00000007807, PENSP1T00000008828, PENSP1T00000005188, PENSP1T00000006217